Arginine and proline metabolism in Candidatus Atelocyanobacterium thalassa isolate ALOHA
Subsystem of KBase model GCF_000025125.1, a genome-scale metabolic model of Candidatus Atelocyanobacterium thalassa isolate ALOHA. It holds 12 reactions and 6 genes.
The model file names no subsystems; reactions are grouped by the subsystem or pathway that their identifiers have in BiGG, VMH, KEGG or MetaCyc, so a group may be only a fragment of its pathway.

- L-Glutamate5-semialdehyde → H2O + H+ + 1-Pyrroline-5-carboxylate in the cytosol. L-glutamate 5-semialdehyde dehydratase (spontaneous), no gene assigned. KEGG R03314.
- L-Arginine + H+ → CO2 + Agmatine in the cytosol. L-arginine carboxy-lyase (agmatine-forming) (EC 4.1.1.19), encoded by UCYN_RS01590. KEGG R00566.
- H2O + Agmatine → Urea + Putrescine in the cytosol. Agmatine amidinohydrolase (EC 3.5.3.11), encoded by UCYN_RS02660. KEGG R01157.
- H2O + NADP + 4-Aminobutanal → NADPH + 2 H+ + GABA in the cytosol. 4-Aminobutyraldehyde:NAD+ oxidoreductase (EC 1.2.1.3), encoded by UCYN_RS05135. KEGG R01986.
- H2O + NAD + 4-Aminobutanal → NADH + 2 H+ + GABA in the cytosol. 4-aminobutanal:NAD+ 1-oxidoreductase (EC 1.2.1.-, 1.2.1.19, 1.2.1.3), encoded by UCYN_RS05135. KEGG R02549.
- NADPH + H+ + n-acetylglutamyl-phosphate → NADP + Phosphate + 2-Acetamido-5-oxopentanoate in the cytosol. N-acetyl-L-glutamate-5-semialdehyde:NADP+ 5-oxidoreductase (phosphrylating) (EC 1.2.1.38), encoded by UCYN_RS03300. KEGG R03443.
- 2-Oxoglutarate + N-Acetylornithine ⇌ L-Glutamate + 2-Acetamido-5-oxopentanoate in the cytosol. N2-Acetyl-L-ornithine:2-oxoglutarate aminotransferase (EC 2.6.1.11), encoded by UCYN_RS02725. KEGG R02283.
- ATP + L-Glutamate ⇌ ADP + L-Glutamyl 5-phosphate in the cytosol. ATP:L-glutamate 5-phosphotransferase (EC 2.7.2.11), encoded by UCYN_RS01070. KEGG R00239.
- Ornithine + H+ → CO2 + Putrescine in the cytosol. L-ornithine carboxy-lyase (putrescine-forming) (EC 4.1.1.17), no gene assigned. KEGG R00670.
- NADH + H+ + 4-Hydroxy-L-glutamate → 2 H2O + NAD + 3-Hydroxy-L-1-pyrroline-5-carboxylate in the cytosol. L-1-Pyrroline-3-hydroxy-5-carboxylate:NAD+ oxidoreductase (EC 1.5.1.12), no gene assigned. KEGG R04444.
- FADH2 + 3-Hydroxy-L-1-pyrroline-5-carboxylate → FAD + trans-4-Hydroxy-L-proline in the cytosol. trans-4-Hydroxy-L-proline:(acceptor) oxidoreductase (EC 1.5.-.-), no gene assigned. KEGG R03295.
- CO2 + Succinate + trans-4-Hydroxy-L-proline → O2 + 2-Oxoglutarate + L-Proline in the cytosol. L-Proline,2-oxoglutarate:oxygen oxidoreductase (4-hydroxylating) (EC 1.14.11.2, 1.14.11.57), no gene assigned. KEGG R01252.

Genes: UCYN_RS01070, UCYN_RS02725, UCYN_RS01590, UCYN_RS02660, UCYN_RS05135, UCYN_RS03300